Glycolysis / Gluconeogenesis in Lactobacillus melliventris
Subsystem of Lactobacillus melliventris strain Hma8 (Tjmoutinho/Lactobacillus), a genome-scale metabolic model of Lactobacillus melliventris. It holds 15 reactions and 25 genes.
The model file names no subsystems; reactions are grouped by the subsystem or pathway that their identifiers have in BiGG, VMH, KEGG or MetaCyc, so a group may be only a fragment of its pathway.

1. Salicin 6-phosphate glucohydrolase, EC 3.2.1.86
   H2O + Salicin-6P → beta-D-Glucose 6-phosphate + Saligenin  (cytosol)
   Genes: (1218507_._3_._peg_._1664 or 1218507_._3_._peg_._1917 or 1218507_._3_._peg_._202 or 1218507_._3_._peg_._249 or 1218507_._3_._peg_._422 or 1218507_._3_._peg_._472 or 1218507_._3_._peg_._593 or 1218507_._3_._peg_._698) or (1218507_._3_._peg_._1664 or 1218507_._3_._peg_._1917 or 1218507_._3_._peg_._202 or 1218507_._3_._peg_._249 or 1218507_._3_._peg_._422 or 1218507_._3_._peg_._472 or 1218507_._3_._peg_._593 or 1218507_._3_._peg_._698)

2. beta-D-Glucose 6-phosphate ketol-isomerase, EC 5.3.1.9
   beta-D-Glucose 6-phosphate ⇌ D-fructose-6-phosphate  (cytosol)
   Genes: 1218507_._3_._peg_._901

3. alpha-D-Glucose 6-phosphate ketol-isomerase, EC 5.1.3.15, 5.3.1.9
   D-glucose-6-phosphate ⇌ beta-D-Glucose 6-phosphate  (cytosol)
   Genes: 1218507_._3_._peg_._901

4. D-Glyceraldehyde-3-phosphate:NAD+ oxidoreductase(phosphorylating), EC 1.2.1.12, 1.2.1.59
   NAD + Phosphate + Glyceraldehyde3-phosphate ⇌ NADH + H+ + 1,3-Bisphospho-D-glycerate  (cytosol)
   Genes: 1218507_._3_._peg_._1959 or 1218507_._3_._peg_._835

5. ATP:3-phospho-D-glycerate 1-phosphotransferase, EC 2.7.2.3
   ATP + 3-Phosphoglycerate ⇌ ADP + 1,3-Bisphospho-D-glycerate  (cytosol)
   Genes: 1218507_._3_._peg_._836

6. (S)-Lactate:NAD+ oxidoreductase, EC 1.1.1.27
   NAD + L-Lactate ⇌ NADH + Pyruvate + H+  (cytosol)
   Genes: (1218507_._3_._peg_._1149 or 1218507_._3_._peg_._1637 or 1218507_._3_._peg_._519) or (1218507_._3_._peg_._1149 or 1218507_._3_._peg_._1637 or 1218507_._3_._peg_._519)

7. ATP:pyruvate 2-O-phosphotransferase, EC 2.7.1.40
   ATP + Pyruvate ⇌ ADP + Phosphoenolpyruvate + H+  (cytosol)
   Genes: 1218507_._3_._peg_._1025

8. 2-phospho-D-glycerate hydro-lyase (phosphoenolpyruvate-forming), EC 4.2.1.11
   2-Phospho-D-glycerate ⇌ H2O + Phosphoenolpyruvate  (cytosol)
   Genes: 1218507_._3_._peg_._1240

9. D-glyceraldehyde-3-phosphate aldose-ketose-isomerase, EC 5.3.1.1
   Glyceraldehyde3-phosphate ⇌ Glycerone-phosphate  (cytosol)
   Genes: 1218507_._3_._peg_._837

10. D-Glucose-1-phosphate:D-glucose-1-phosphate 6-phosphotransferase, EC 2.7.1.41
   2 H+ + 2 Glucose-1-phosphate ⇌ D-Glucose + alpha-D-glucose-1,6-biphosphate  (cytosol)
   Genes: 1218507_._3_._peg_._612

11. D-glucose 1-epimerase, EC 5.1.3.3
   D-Glucose ⇌ beta-D-Glucose  (cytosol)
   Genes: 1218507_._3_._peg_._1645

12. Arbutin 6-phosphate glucohydrolase, EC 3.2.1.86
   H2O + Arbutin-6P → Quinol + beta-D-Glucose 6-phosphate  (cytosol)
   Genes: (1218507_._3_._peg_._1664 or 1218507_._3_._peg_._1917 or 1218507_._3_._peg_._202 or 1218507_._3_._peg_._249 or 1218507_._3_._peg_._422 or 1218507_._3_._peg_._472 or 1218507_._3_._peg_._593 or 1218507_._3_._peg_._698) or (1218507_._3_._peg_._1664 or 1218507_._3_._peg_._1917 or 1218507_._3_._peg_._202 or 1218507_._3_._peg_._249 or 1218507_._3_._peg_._422 or 1218507_._3_._peg_._472 or 1218507_._3_._peg_._593 or 1218507_._3_._peg_._698)

13. 2-Phospho-D-glycerate 2,3-phosphomutase, EC 5.4.2.1, 5.4.2.11, 5.4.2.12
   2-Phospho-D-glycerate ⇌ 3-Phosphoglycerate  (cytosol)
   Genes: 1218507_._3_._peg_._1531 or 1218507_._3_._peg_._1809

14. Ethanol:NAD+ oxidoreductase, EC 1.1.1.1, 1.1.1.71
   NAD + Ethanol ⇌ NADH + H+ + Acetaldehyde  (cytosol)
   Genes: 1218507_._3_._peg_._1945 or 1218507_._3_._peg_._1945

15. alpha-D-Glucose 1-phosphate 1,6-phosphomutase, EC 5.4.2.2, 5.4.2.5
   Glucose-1-phosphate ⇌ D-glucose-6-phosphate  (cytosol)
   Genes: 1218507_._3_._peg_._1940 or 1218507_._3_._peg_._905